Organism: Dioscorea dumetorum
Source: MapMan bin assignment (PLAZA 5.0)

Genes assigned to this bin (2):
- DDU701G0002
- DDU879G0257

MapMan bin: Cell cycle organisation > mitosis and meiosis > sister chromatid separation > spindle assembly checkpoint machinery > checkpoint protein (MAD1)
Identifier: 13.3.4.5.3
Parent bin: Cell cycle organisation > mitosis and meiosis > sister chromatid separation > spindle assembly checkpoint machinery
